Pathway: Thiamine metabolism - Staphylococcus pasteuri
KEGG pathway spas00730
Organism: Staphylococcus pasteuri (Prokaryotes > Bacteria > Bacilli > Staphylococcus)
Derived from the reference map by orthology, which does not show that the pathway is active here.
Class: Metabolism > Metabolism of cofactors and vitamins

## Thiamine salvage pathway, HMP/HET => TMP (module M00899, complete in this genome)
1) 5-(2-Hydroxyethyl)-4-methylthiazole => 4-Methyl-5-(2-phosphooxyethyl)thiazole. ATP + 5-(2-Hydroxyethyl)-4-methylthiazole <=> ADP + 4-Methyl-5-(2-phosphooxyethyl)thiazole (R04448, EC 2.7.1.50). Catalysed by hydroxyethylthiazole kinase: STP1_0527.
2) New starting compound: 4-Amino-5-hydroxymethyl-2-methylpyrimidine => 4-Amino-2-methyl-5-(phosphooxymethyl)pyrimidine. ATP + 4-Amino-5-hydroxymethyl-2-methylpyrimidine <=> ADP + 4-Amino-2-methyl-5-(phosphooxymethyl)pyrimidine (R03471, EC 2.7.1.49). Catalysed by hydroxymethylpyrimidine/phosphomethylpyrimidine kinase: STP1_0528.
3) 4-Amino-2-methyl-5-(phosphooxymethyl)pyrimidine => 4-Amino-5-hydroxymethyl-2-methylpyrimidine diphosphate. ATP + 4-Amino-2-methyl-5-(phosphooxymethyl)pyrimidine <=> ADP + 4-Amino-5-hydroxymethyl-2-methylpyrimidine diphosphate (R04509, EC 2.7.4.7). Catalysed by hydroxymethylpyrimidine/phosphomethylpyrimidine kinase: STP1_0528.
4) 4-Amino-5-hydroxymethyl-2-methylpyrimidine diphosphate + 4-Methyl-5-(2-phosphooxyethyl)thiazole => Thiamin monophosphate. 4-Amino-5-hydroxymethyl-2-methylpyrimidine diphosphate + 4-Methyl-5-(2-phosphooxyethyl)thiazole <=> Diphosphate + Thiamin monophosphate (R03223, EC 2.5.1.3). Catalysed by thiamine-phosphate pyrophosphorylase: STP1_0526.

## Thiamine biosynthesis, prokaryotes, AIR (+ DXP/glycine) => TMP/TPP (module M00895, partly present)
1) Sulfur-carrier protein => Adenylyl-[sulfur-carrier protein]. Sulfur-carrier protein + ATP <=> Adenylyl-[sulfur-carrier protein] + Diphosphate (R07459, EC 2.7.7.73). Catalysed by sulfur carrier protein ThiS adenylyltransferase: thiF (STP1_1001).
2) Adenylyl-[sulfur-carrier protein] => Thiocarboxy-[sulfur-carrier protein]. [Enzyme]-S-sulfanylcysteine + Adenylyl-[sulfur-carrier protein] + Reduced acceptor <=> AMP + Thiocarboxy-[sulfur-carrier protein] + [Enzyme]-cysteine + Acceptor (R07461, EC 2.8.1.4). Catalysed by tRNA uracil 4-sulfurtransferase: thiI (STP1_0274).
3) New starting compound: Glycine => Iminoglycine. Glycine + Oxygen <=> Iminoglycine + Hydrogen peroxide (R07463, EC 1.4.3.19). Catalysed by glycine oxidase: thiO (STP1_0998).
4) 1-Deoxy-D-xylulose 5-phosphate + Iminoglycine + Thiocarboxy-[sulfur-carrier protein] => 2-[(2R,5Z)-2-Carboxy-4-methylthiazol-5(2H)-ylidene]ethyl phosphate. 1-Deoxy-D-xylulose 5-phosphate + Iminoglycine + Thiocarboxy-[sulfur-carrier protein] <=> 2-[(2R,5Z)-2-Carboxy-4-methylthiazol-5(2H)-ylidene]ethyl phosphate + Sulfur-carrier protein + 2 H2O (R10247, EC 2.8.1.10). Catalysed by thiazole synthase: thiG (STP1_1000).
5) 2-[(2R,5Z)-2-Carboxy-4-methylthiazol-5(2H)-ylidene]ethyl phosphate <=> 2-(2-Carboxy-4-methylthiazol-5-yl)ethyl phosphate (R09977, EC 5.3.99.10). Catalysed by thiazole tautomerase (transcriptional regulator TenI): STP1_0997.
6) New starting compound: Aminoimidazole ribotide => 4-Amino-2-methyl-5-(phosphooxymethyl)pyrimidine. Reaction R03472. No gene is listed for this step.
7) 4-Amino-2-methyl-5-(phosphooxymethyl)pyrimidine => 4-Amino-5-hydroxymethyl-2-methylpyrimidine diphosphate. Reaction R04509 (STP1_0528), as in step 3 of module M00899.
8) 4-Amino-5-hydroxymethyl-2-methylpyrimidine diphosphate + 2-(2-Carboxy-4-methylthiazol-5-yl)ethyl phosphate => Thiamin monophosphate. 4-Amino-5-hydroxymethyl-2-methylpyrimidine diphosphate + 2-(2-Carboxy-4-methylthiazol-5-yl)ethyl phosphate <=> Thiamin monophosphate + Diphosphate + CO2 (R10712, EC 2.5.1.3). Catalysed by thiamine-phosphate pyrophosphorylase: STP1_0526.
9) Thiamin monophosphate => Thiamin diphosphate. Reaction R00617. No gene is listed for this step.

## Further reactions
Thiamin monophosphate => Thiamine. Thiamin monophosphate + H2O <=> Thiamine + Orthophosphate (R02135, EC 3.1.3.1, 3.1.3.100). Catalysed by alkaline phosphatase: STP1_1148; ribosome biogenesis GTPase / thiamine phosphate phosphatase: STP1_2252.
Thiamine => Thiamin diphosphate. ATP + Thiamine <=> AMP + Thiamin diphosphate (R00619, EC 2.7.6.2). Catalysed by thiamine pyrophosphokinase: STP1_2254.
Thiamin diphosphate => Thiamin monophosphate. Thiamin diphosphate + H2O <=> Thiamin monophosphate + Orthophosphate (R00615, EC 3.6.1.-). Catalysed by ribosome biogenesis GTPase / thiamine phosphate phosphatase: STP1_2252.
Thiamin diphosphate => Thiamin triphosphate. Thiamin diphosphate + ADP <=> Thiamin triphosphate + AMP (R11319, EC 2.7.4.3). Catalysed by adenylate kinase: STP1_0705.
Thiamine => 4-Amino-5-hydroxymethyl-2-methylpyrimidine + 5-(2-Hydroxyethyl)-4-methylthiazole. Thiamine + H2O <=> 4-Amino-5-hydroxymethyl-2-methylpyrimidine + 5-(2-Hydroxyethyl)-4-methylthiazole + H+ (R02133, EC 3.5.99.2). Catalysed by thiaminase (transcriptional activator TenA): STP1_0529.
N-Formyl-4-amino-5-aminomethyl-2-methylpyrimidine => 4-Amino-5-aminomethyl-2-methylpyrimidine. N-Formyl-4-amino-5-aminomethyl-2-methylpyrimidine + H2O <=> 4-Amino-5-aminomethyl-2-methylpyrimidine + Formate (R11313, EC 3.5.1.-). Catalysed by formylaminopyrimidine deformylase: STP1_0969.
4-Amino-5-aminomethyl-2-methylpyrimidine => 4-Amino-5-hydroxymethyl-2-methylpyrimidine. 4-Amino-5-aminomethyl-2-methylpyrimidine + H2O <=> 4-Amino-5-hydroxymethyl-2-methylpyrimidine + Ammonia (R09993, EC 3.5.99.2). Catalysed by thiaminase (transcriptional activator TenA): STP1_0529.
[Enzyme]-cysteine + L-Cysteine => [Enzyme]-S-sulfanylcysteine. [Enzyme]-cysteine + L-Cysteine <=> [Enzyme]-S-sulfanylcysteine + L-Alanine (R07460, EC 2.8.1.7). Catalysed by cysteine desulfurase: STP1_0194, STP1_0275.

## Modules complete in this genome
Thiamine salvage pathway, HMP/HET => TMP (M00899)
